UMP biosynthesis via salvage pathway in Neobacillus cucumis

Class: Pyrimidine metabolism. Proteins placed by automatic annotation (unreviewed entries).

Sub-pathway: UMP from uracil
Step 1 of 1: uracil phosphoribosyltransferase (EC 2.4.2.9). Genes: upp (CVD27_04485, A0A2N5HQX9)
  UMP + diphosphate = 5-phospho-alpha-D-ribose 1-diphosphate + uracil [RHEA:13017]

Sub-pathway: UMP from uridine
Step 1 of 1: uridine/cytidine kinase (EC 2.7.1.48). Genes: udk (CVD27_26120, A0A2N5H6U0)
  cytidine + ATP = CMP + ADP + H(+) [RHEA:24674]
  uridine + ATP = UMP + ADP + H(+) [RHEA:16825]
